Cell cycle organisation > mitosis and meiosis > meiotic recombination > meiotic double strand break processing > MRE11-RAD50-NBS1 (MRN) complex > component RAD50
Salvia bowleyana, MapMan bin assignment (PLAZA 5.0)

Identifier: 13.3.5.3.1.2
Parent bin: Cell cycle organisation > mitosis and meiosis > meiotic recombination > meiotic double strand break processing > MRE11-RAD50-NBS1 (MRN) complex

Genes assigned to this bin (1):
- SalBow8G0828
